A KEGG organism pathway
Organism: Kushneria konosiri (Prokaryotes > Bacteria > other Gammaproteobacteria > Kushneria)
Derived from the reference map by orthology, which does not show that the pathway is active here.

Reactions
Phosphatidylcholine => (9Z,12Z,15Z)-Octadecatrienoic acid. Phosphatidylcholine + H2O <=> 1-Acyl-sn-glycero-3-phosphocholine + (9Z,12Z,15Z)-Octadecatrienoic acid (R07859, EC 3.1.1.4). Catalysed by phospholipase A1/A2: B9G99_00715.
Phosphatidylcholine => (9Z,12Z,15Z)-Octadecatrienoic acid. Phosphatidylcholine + H2O <=> 2-Acyl-sn-glycero-3-phosphocholine + (9Z,12Z,15Z)-Octadecatrienoic acid (R07860, EC 3.1.1.32). Catalysed by phospholipase A1/A2: B9G99_00715.

The pathway described above: alpha-Linolenic acid metabolism - Kushneria konosiri
KEGG pathway kus00592
Class: Metabolism > Lipid metabolism
